Organism: Escherichia coli Nissle 1917
Source: ECOL316435-WGSCyc 22.0 (computationally predicted pathway/genome database)

Steps:
1. an [L-cysteine desulfurase] + L-cysteine => an S-sulfanyl-[L-cysteine desulfurase] + L-alanine (EC 2.8.1.7)
   enzyme: Cysteine desulfurase, encoded by GNBM-506, GNBM-713
   enzyme: Cysteine desulfurase CsdA-CsdE, encoded by GNBM-2875
2. an [L-cysteine desulfurase]-S-sulfanyl-L-cysteine + a [ThiI sulfur-carrier protein]-L-cysteine => an [L-cysteine desulfurase]-L-cysteine + a [ThiI sulfur-carrier protein]-S-sulfanyl-L-cysteine
   no enzyme is linked to this step in the database
3. a ThiS sulfur-carrier protein + ATP => a carboxy-adenylated-[ThiS sulfur-carrier protein] + diphosphate (EC 2.7.7.73)
   no enzyme is linked to this step in the database
4. a [ThiI sulfur-carrier protein]-S-sulfanylcysteine + a carboxy-adenylated-[ThiS sulfur-carrier protein] => a thiocarboxy-[ThiS-Protein] + a [ThiI sulfur-carrier protein]-L-cysteine + AMP (EC 2.8.1)
   no enzyme is linked to this step in the database
   follows step 2
5. S-adenosyl-L-methionine + L-tyrosine + a reduced electron acceptor => 2-iminoacetate + 4-methylphenol + 5'-deoxyadenosine + L-methionine + an oxidized electron acceptor + 2 H+ (EC 4.1.99.19)
   no enzyme is linked to this step in the database
6. H+ + pyruvate + D-glyceraldehyde 3-phosphate => 1-deoxy-D-xylulose 5-phosphate + CO2 (EC 2.2.1.7)
   enzyme: 1-deoxy-D-xylulose 5-phosphate synthase, encoded by GNBM-1537
7. 1-deoxy-D-xylulose 5-phosphate + 2-iminoacetate + a thiocarboxy-[ThiS-Protein] => 2-[(2R,5Z)-(2-carboxy-4-methylthiazol-5(2H)-ylidene]ethyl phosphate + 2 H2O + a ThiS sulfur-carrier protein (EC 2.8.1.10)
   no enzyme is linked to this step in the database
   follows step 4, 5
8. S-adenosyl-L-methionine + 5-amino-1-(5-phospho-D-ribosyl)imidazole => 4-amino-2-methyl-5-phosphomethylpyrimidine + 5'-deoxyadenosine + L-methionine + formate + carbon monoxide + 3 H+ (EC 4.1.99.17)
   enzyme: Thiamin biosynthesis protein ThiC, encoded by GNBM-4542
   enzyme: Thiamin biosynthesis lipoprotein ApbE, encoded by GNBM-213
9. 4-amino-2-methyl-5-phosphomethylpyrimidine + ATP => 4-amino-2-methyl-5-diphosphomethylpyrimidine + ADP (EC 2.7.4.7)
   enzyme: Phosphomethylpyrimidine kinase, encoded by GNBM-73
10. 2-[(2R,5Z)-(2-carboxy-4-methylthiazol-5(2H)-ylidene]ethyl phosphate + 4-amino-2-methyl-5-diphosphomethylpyrimidine + 2 H+ => thiamin phosphate + CO2 + diphosphate (EC 2.5.1.3)
   enzyme: Thiamin-phosphate pyrophosphorylase, encoded by GNBM-4543
11. thiamin phosphate + ATP => thiamin diphosphate + ADP (EC 2.7.4.16)
   enzyme: Thiamine-monophosphate kinase, encoded by GNBM-1534

Genes (9): GNBM-506, GNBM-2875, GNBM-713, GNBM-1537, GNBM-4542, GNBM-213, GNBM-73, GNBM-4543, GNBM-1534

This is the pathway superpathway of thiamin diphosphate biosynthesis I

Identifier: THISYN-PWY
Synonyms: superpathway of thiamin diphosphate biosynthesis (E .coli); superpathway of vitamin B1 biosynthesis (E .coli)
Pathway class: Thiamine Biosynthesis
Sub-pathways: thiazole biosynthesis I (E. coli); thiamin diphosphate biosynthesis I (E. coli); 4-amino-2-methyl-5-diphosphomethylpyrimidine biosynthesis
Linked pathways: thiamin -> salvage; 5-amino-1-(5-phospho-D-ribosyl)imidazole -> 5-Aminoimidazole Ribonucleotide Biosynthesis; L-tyrosine -> tyrosine biosynthesis I
Evidence: computational
